Polypeptide chain elongation in Acaromyces ingoldii

Class: Protein biosynthesis. Proteins placed by automatic annotation (unreviewed entries).

Member. Genes: FA10DRAFT_265757 (A0A316YQW6)
  ATP + H2O = ADP + phosphate + H(+) [RHEA:13065]
Other members. Genes: MEF1 (FA10DRAFT_234434, A0A316YFP8)
